RNA polymerase in Hujiaoplasma nucleasis zrk29

Genome GCF_013745115.1 (Mycoplasmota); 7 of 16 orthologous groups present.

- RpoA, DNA-directed RNA polymerase, alpha subunit/40 kD subunit (COG0202): HF295_RS05460 (WP_312031171.1, 315 aa)
- RpoB, DNA-directed RNA polymerase, beta subunit/140 kD subunit (COG0085): HF295_RS05280 (WP_312031133.1, 1209 aa)
- RpoC, DNA-directed RNA polymerase, beta' subunit/160 kD subunit (COG0086): HF295_RS05275 (WP_312031132.1, 1225 aa)
- RpoD, DNA-directed RNA polymerase, sigma subunit (sigma70/sigma32) (COG0568): HF295_RS01335 (WP_312032049.1, 415 aa), HF295_RS01340 (WP_312032050.1, 417 aa)
- RpoE, DNA-directed RNA polymerase specialized sigma subunit, sigma24 family (COG1595): HF295_RS00505 (WP_312032596.1, 247 aa), HF295_RS02505 (WP_312032275.1, 182 aa), HF295_RS05335 (WP_312031143.1, 180 aa), HF295_RS07625 (WP_312031577.1, 180 aa), HF295_RS08410 (WP_312031732.1, 173 aa)
- RpoE, DNA-directed RNA polymerase, delta subunit (COG3343): HF295_RS05915 (WP_312031249.1, 198 aa)
- RpoZ, DNA-directed RNA polymerase, subunit K/omega (COG1758): HF295_RS00205 (WP_312031828.1, 113 aa)
Not found in this genome: RpoEps (COG5503), RpoF (COG1460), RpoN (COG1508), FliA (COG1191), RPB5 (COG2012), RPB7 (COG1095), RPB9 (COG1594), RPB11 (COG1761), RPC10 (COG1996)
